Pathway: Purine metabolism - Paraoerskovia sediminicola
KEGG pathway psek00230
Organism: Paraoerskovia sediminicola (Prokaryotes > Bacteria > Actinomycetota > Paraoerskovia)
Derived from the reference map by orthology, which does not show that the pathway is active here.
Class: Metabolism > Nucleotide metabolism

De novo purine biosynthesis, PRPP + glutamine => IMP (module M00048, complete in this genome)
1. 5-Phospho-alpha-D-ribose 1-diphosphate + L-Glutamine => 5-Phosphoribosylamine. 5-Phosphoribosylamine + Diphosphate + L-Glutamate <=> L-Glutamine + 5-Phospho-alpha-D-ribose 1-diphosphate + H2O (R01072, EC 2.4.2.14). Catalysed by amidophosphoribosyltransferase: purF (GCM125_08540).
2. 5-Phosphoribosylamine => 5'-Phosphoribosylglycinamide. ATP + 5-Phosphoribosylamine + Glycine <=> ADP + Orthophosphate + 5'-Phosphoribosylglycinamide (R04144, EC 6.3.4.13). Catalysed by phosphoribosylamine---glycine ligase: GCM125_08840.
3. 5'-Phosphoribosylglycinamide => 5'-Phosphoribosyl-N-formylglycinamide. 10-Formyltetrahydrofolate + 5'-Phosphoribosylglycinamide <=> Tetrahydrofolate + 5'-Phosphoribosyl-N-formylglycinamide (R04325, EC 2.1.2.2). Catalysed by phosphoribosylglycinamide formyltransferase 1: purN (GCM125_03710).
4. 5'-Phosphoribosyl-N-formylglycinamide => 2-(Formamido)-N1-(5'-phosphoribosyl)acetamidine. ATP + 5'-Phosphoribosyl-N-formylglycinamide + L-Glutamine + H2O <=> ADP + Orthophosphate + 2-(Formamido)-N1-(5'-phosphoribosyl)acetamidine + L-Glutamate (R04463, EC 6.3.5.3). Catalysed by phosphoribosylformylglycinamidine synthase subunit PurS: purS (GCM125_08820); phosphoribosylformylglycinamidine synthase subunit PurQ / glutaminase: purQ (GCM125_08810); phosphoribosylformylglycinamidine synthase subunit PurL: purL (GCM125_08640).
5. 2-(Formamido)-N1-(5'-phosphoribosyl)acetamidine => Aminoimidazole ribotide. ATP + 2-(Formamido)-N1-(5'-phosphoribosyl)acetamidine <=> ADP + Orthophosphate + Aminoimidazole ribotide (R04208, EC 6.3.3.1). Catalysed by phosphoribosylformylglycinamidine cyclo-ligase: purM (GCM125_08530).
6. Aminoimidazole ribotide => 5-Carboxyamino-1-(5-phospho-D-ribosyl)imidazole. ATP + Aminoimidazole ribotide + HCO3- <=> ADP + Orthophosphate + 5-Carboxyamino-1-(5-phospho-D-ribosyl)imidazole (R07404, EC 6.3.4.18). Catalysed by 5-(carboxyamino)imidazole ribonucleotide synthase: GCM125_21340.
7. 5-Carboxyamino-1-(5-phospho-D-ribosyl)imidazole <=> 1-(5-Phospho-D-ribosyl)-5-amino-4-imidazolecarboxylate (R07405, EC 5.4.99.18). Catalysed by 5-(carboxyamino)imidazole ribonucleotide mutase: purE (GCM125_21360).
8. 1-(5-Phospho-D-ribosyl)-5-amino-4-imidazolecarboxylate <=> 1-(5'-Phosphoribosyl)-5-amino-4-(N-succinocarboxamide)-imidazole. ATP + 1-(5-Phospho-D-ribosyl)-5-amino-4-imidazolecarboxylate + L-Aspartate <=> ADP + Orthophosphate + 1-(5'-Phosphoribosyl)-5-amino-4-(N-succinocarboxamide)-imidazole (R04591, EC 6.3.2.6). Catalysed by phosphoribosylaminoimidazole-succinocarboxamide synthase: purC (GCM125_08830).
9. 1-(5'-Phosphoribosyl)-5-amino-4-(N-succinocarboxamide)-imidazole <=> 1-(5'-Phosphoribosyl)-5-amino-4-imidazolecarboxamide. 1-(5'-Phosphoribosyl)-5-amino-4-(N-succinocarboxamide)-imidazole <=> Fumarate + 1-(5'-Phosphoribosyl)-5-amino-4-imidazolecarboxamide (R04559, EC 4.3.2.2). Catalysed by adenylosuccinate lyase: GCM125_09680.
10. 1-(5'-Phosphoribosyl)-5-amino-4-imidazolecarboxamide => 1-(5'-Phosphoribosyl)-5-formamido-4-imidazolecarboxamide. 10-Formyltetrahydrofolate + 1-(5'-Phosphoribosyl)-5-amino-4-imidazolecarboxamide <=> Tetrahydrofolate + 1-(5'-Phosphoribosyl)-5-formamido-4-imidazolecarboxamide (R04560, EC 2.1.2.3). Catalysed by phosphoribosylaminoimidazolecarboxamide formyltransferase / IMP cyclohydrolase: purH (GCM125_03700).
11. 1-(5'-Phosphoribosyl)-5-formamido-4-imidazolecarboxamide <=> IMP. IMP + H2O <=> 1-(5'-Phosphoribosyl)-5-formamido-4-imidazolecarboxamide (R01127, EC 3.5.4.10). Catalysed by phosphoribosylaminoimidazolecarboxamide formyltransferase / IMP cyclohydrolase: purH.

Guanine ribonucleotide biosynthesis, IMP => GDP,GTP (module M00050, complete in this genome)
1. IMP => Xanthosine 5'-phosphate. IMP + NAD+ + H2O <=> Xanthosine 5'-phosphate + NADH + H+ (R01130, EC 1.1.1.205). Catalysed by IMP dehydrogenase: GCM125_04390, guaB (GCM125_04420).
2. Xanthosine 5'-phosphate => GMP. ATP + Xanthosine 5'-phosphate + Ammonia <=> AMP + Diphosphate + GMP (R01230, EC 6.3.5.2). Catalysed by GMP synthase (glutamine-hydrolysing): guaA_1 (GCM125_04030), GCM125_18340. Alternatively: ATP + Xanthosine 5'-phosphate + L-Glutamine + H2O <=> AMP + Diphosphate + GMP + L-Glutamate (R01231, EC 6.3.5.2). Catalysed by GMP synthase (glutamine-hydrolysing): guaA_1, GCM125_18340.
3. GMP <=> GDP. ATP + GMP <=> ADP + GDP (R00332, EC 2.7.4.8). Catalysed by guanylate kinase: gmk (GCM125_29640).
4. GDP <=> GTP. ATP + GDP <=> ADP + GTP (R00330, EC 2.7.4.6). Catalysed by nucleoside-diphosphate kinase: ndk (GCM125_32590).

Adenine ribonucleotide biosynthesis, IMP => ADP,ATP (module M00049, complete in this genome)
1. IMP => N6-(1,2-Dicarboxyethyl)-AMP. GTP + IMP + L-Aspartate <=> GDP + Orthophosphate + N6-(1,2-Dicarboxyethyl)-AMP (R01135, EC 6.3.4.4). Catalysed by adenylosuccinate synthase: purA (GCM125_08860).
2. N6-(1,2-Dicarboxyethyl)-AMP => AMP. N6-(1,2-Dicarboxyethyl)-AMP <=> Fumarate + AMP (R01083, EC 4.3.2.2). Catalysed by adenylosuccinate lyase: GCM125_09680.
3. AMP <=> ADP. ATP + AMP <=> 2 ADP (R00127, EC 2.7.4.3). Catalysed by adenylate kinase: adk (GCM125_04800).
4. ADP <=> ATP. ATP + NDP <=> ADP + Nucleoside triphosphate (R00331, EC 2.7.4.6). Catalysed by nucleoside-diphosphate kinase: ndk.

Deoxyribonucleotide biosynthesis, ADP/GDP/CDP/UDP => dATP/dGTP/dCTP/dUTP (module M00053, complete in this genome)
1. ADP => dADP. dADP + Thioredoxin disulfide + H2O <=> Thioredoxin + ADP (R02017, EC 1.17.4.1). Catalysed by ribonucleoside-diphosphate reductase alpha chain: nrdE2 (GCM125_22750); ribonucleoside-diphosphate reductase beta chain: GCM125_22760.
2. dADP <=> dATP. ATP + dADP <=> ADP + dATP (R01137, EC 2.7.4.6). Catalysed by nucleoside-diphosphate kinase: ndk.
3. New starting compound: GDP => dGDP. dGDP + Thioredoxin disulfide + H2O <=> GDP + Thioredoxin (R02019, EC 1.17.4.1). Catalysed by ribonucleoside-diphosphate reductase alpha chain: nrdE2; ribonucleoside-diphosphate reductase beta chain: GCM125_22760.
4. dGDP <=> dGTP. ATP + dGDP <=> ADP + dGTP (R01857, EC 2.7.4.6). Catalysed by nucleoside-diphosphate kinase: ndk.
5. New starting compound: CDP => dCDP. dCDP + Thioredoxin disulfide + H2O <=> Thioredoxin + CDP (R02024, EC 1.17.4.1). Catalysed by ribonucleoside-diphosphate reductase alpha chain: nrdE2; ribonucleoside-diphosphate reductase beta chain: GCM125_22760.
6. dCDP => dCTP. ATP + dCDP <=> ADP + dCTP (R02326, EC 2.7.4.6). Catalysed by nucleoside-diphosphate kinase: ndk.
7. New starting compound: UDP => dUDP. dUDP + Thioredoxin disulfide + H2O <=> Thioredoxin + UDP (R02018, EC 1.17.4.1). Catalysed by ribonucleoside-diphosphate reductase alpha chain: nrdE2; ribonucleoside-diphosphate reductase beta chain: GCM125_22760.
8. dUDP => dUTP. ATP + dUDP <=> ADP + dUTP (R02331, EC 2.7.4.6). Catalysed by nucleoside-diphosphate kinase: ndk.

Purine degradation, xanthine => urea (module M00546, partly present)
1. Xanthine => Urate. Reaction R02103 or R02107. No gene is listed for this step.
2. Urate => 5-Hydroxyisourate. Urate + Oxygen + H2O <=> 5-Hydroxyisourate + Hydrogen peroxide (R02106, EC 1.7.3.3). Catalysed by urate oxidase: GCM125_27410.
3. 5-Hydroxyisourate => 5-Hydroxy-2-oxo-4-ureido-2,5-dihydro-1H-imidazole-5-carboxylate. 5-Hydroxyisourate + H2O <=> 5-Hydroxy-2-oxo-4-ureido-2,5-dihydro-1H-imidazole-5-carboxylate (R06601, EC 3.5.2.17). Catalysed by 5-hydroxyisourate hydrolase: GCM125_27400.
4. 5-Hydroxy-2-oxo-4-ureido-2,5-dihydro-1H-imidazole-5-carboxylate => (S)-Allantoin. 5-Hydroxy-2-oxo-4-ureido-2,5-dihydro-1H-imidazole-5-carboxylate <=> (S)-Allantoin + CO2 (R06604, EC 4.1.1.97). Catalysed by 2-oxo-4-hydroxy-4-carboxy-5-ureidoimidazoline decarboxylase: GCM125_27390.
5. (S)-Allantoin <=> Allantoate. (S)-Allantoin + H2O <=> Allantoate (R02425, EC 3.5.2.5). Catalysed by allantoinase: GCM125_27550.
6. Allantoate <=> Urea. Reaction R02422. No gene is listed for this step.

Adenine ribonucleotide degradation, AMP => Urate (module M00958, partly present)
1. AMP => IMP. Reaction R00181. No gene is listed for this step.
2. IMP => Inosine. IMP + H2O <=> Inosine + Orthophosphate (R01126, EC 3.1.3.5). Catalysed by 5'-nucleotidase: GCM125_08930; 5'/3'-nucleotidase: surE (GCM125_08350); 5'-nucleotidase / UDP-sugar diphosphatase: GCM125_11520.
3. From the substrate of step 1: AMP => Adenosine. AMP + H2O <=> Adenosine + Orthophosphate (R00183, EC 3.1.3.5). Catalysed by 5'-nucleotidase: GCM125_08930; 5'/3'-nucleotidase: surE; 5'-nucleotidase / UDP-sugar diphosphatase: GCM125_11520.
4. Adenosine => Inosine. Adenosine + H2O <=> Inosine + Ammonia (R01560, EC 3.5.4.4). Catalysed by adenosine deaminase: add2 (GCM125_02080), GCM125_05230; purine-nucleoside/S-methyl-5'-thioadenosine phosphorylase / adenosine deaminase: GCM125_31330.
5. Inosine <=> Hypoxanthine. Inosine + Orthophosphate <=> Hypoxanthine + alpha-D-Ribose 1-phosphate (R01863, EC 2.4.2.1). Catalysed by purine-nucleoside phosphorylase: GCM125_02040; purine-nucleoside/S-methyl-5'-thioadenosine phosphorylase / adenosine deaminase: GCM125_31330.
6. Hypoxanthine => Xanthine. Reaction R01768 or R01769. No gene is listed for this step.
7. Xanthine => Urate. Reaction R02103 or R02107. No gene is listed for this step.

Guanine ribonucleotide degradation, GMP => Urate (module M00959, partly present)
1. GMP => Guanosine. GMP + H2O <=> Guanosine + Orthophosphate (R01227, EC 3.1.3.5). Catalysed by 5'-nucleotidase: GCM125_08930; 5'/3'-nucleotidase: surE; 5'-nucleotidase / UDP-sugar diphosphatase: GCM125_11520.
2. Guanosine <=> Guanine. Guanosine + Orthophosphate <=> Guanine + alpha-D-Ribose 1-phosphate (R02147, EC 2.4.2.1). Catalysed by purine-nucleoside phosphorylase: GCM125_02040; purine-nucleoside/S-methyl-5'-thioadenosine phosphorylase / adenosine deaminase: GCM125_31330.
3. Guanine => Xanthine. Reaction R01676. No gene is listed for this step.
4. Xanthine => Urate. Reaction R02103 or R02107. No gene is listed for this step.

Further reactions
- D-Ribose 5-phosphate => 5-Phospho-alpha-D-ribose 1-diphosphate. ATP + D-Ribose 5-phosphate <=> AMP + 5-Phospho-alpha-D-ribose 1-diphosphate (R01049, EC 2.7.6.1). Catalysed by ribose-phosphate pyrophosphokinase: prs (GCM125_20270).
- 1-(5'-Phosphoribosyl)-5-amino-4-imidazolecarboxamide <=> 5-Amino-4-imidazolecarboxyamide. 1-(5'-Phosphoribosyl)-5-amino-4-imidazolecarboxamide + Diphosphate <=> 5-Amino-4-imidazolecarboxyamide + 5-Phospho-alpha-D-ribose 1-diphosphate (R04378, EC 2.4.2.7). Catalysed by adenine phosphoribosyltransferase: apt (GCM125_27820).
- Adenine => Hypoxanthine. Adenine + H2O <=> Hypoxanthine + Ammonia (R01244, EC 3.5.4.2). Catalysed by adenine deaminase: GCM125_18170.
- Hypoxanthine => IMP. IMP + Diphosphate <=> Hypoxanthine + 5-Phospho-alpha-D-ribose 1-diphosphate (R01132, EC 2.4.2.8). Catalysed by hypoxanthine phosphoribosyltransferase: GCM125_18980.
- Adenine <=> Deoxyadenosine. Deoxyadenosine + Orthophosphate <=> Adenine + 2-Deoxy-D-ribose 1-phosphate (R02557, EC 2.4.2.1). Catalysed by purine-nucleoside phosphorylase: GCM125_02040.
- dAMP <=> dADP. ATP + dAMP <=> ADP + dADP (R01547, EC 2.7.4.3). Catalysed by adenylate kinase: adk.
- dAMP <=> Deoxyadenosine. dAMP + H2O <=> Deoxyadenosine + Orthophosphate (R02088, EC 3.1.3.5). Catalysed by 5'-nucleotidase: GCM125_08930; 5'/3'-nucleotidase: surE; 5'-nucleotidase / UDP-sugar diphosphatase: GCM125_11520.
- Deoxyadenosine => Deoxyinosine. Deoxyadenosine + H2O <=> Deoxyinosine + Ammonia (R02556, EC 3.5.4.4). Catalysed by adenosine deaminase: add2, GCM125_05230.
- Deoxyinosine <=> Hypoxanthine. Deoxyinosine + Orthophosphate <=> Hypoxanthine + 2-Deoxy-D-ribose 1-phosphate (R02748, EC 2.4.2.1). Catalysed by purine-nucleoside phosphorylase: GCM125_02040.
- AMP <=> Adenine. AMP + Diphosphate <=> Adenine + 5-Phospho-alpha-D-ribose 1-diphosphate (R00190, EC 2.4.2.7). Catalysed by adenine phosphoribosyltransferase: apt.
- Adenosine <=> Adenine. Adenosine + Orthophosphate <=> Adenine + alpha-D-Ribose 1-phosphate (R01561, EC 2.4.2.1). Catalysed by purine-nucleoside phosphorylase: GCM125_02040; purine-nucleoside/S-methyl-5'-thioadenosine phosphorylase / adenosine deaminase: GCM125_31330.
- Xanthine => Xanthosine 5'-phosphate. Xanthosine 5'-phosphate + Diphosphate <=> Xanthine + 5-Phospho-alpha-D-ribose 1-diphosphate (R02142, EC 2.4.2.8). Catalysed by hypoxanthine phosphoribosyltransferase: GCM125_18980.
- Xanthosine 5'-phosphate => Xanthosine. Xanthosine 5'-phosphate + H2O <=> Xanthosine + Orthophosphate (R02719, EC 3.1.3.5). Catalysed by 5'-nucleotidase: GCM125_08930; 5'/3'-nucleotidase: surE; 5'-nucleotidase / UDP-sugar diphosphatase: GCM125_11520.
- Xanthosine <=> Xanthine. Xanthosine + Orthophosphate <=> Xanthine + alpha-D-Ribose 1-phosphate (R02297, EC 2.4.2.1). Catalysed by purine-nucleoside phosphorylase: GCM125_02040.
- (S)-Ureidoglycine => (S)-Ureidoglycolate. (S)-Ureidoglycine + H2O <=> (S)-Ureidoglycolate + Ammonia (R05554, EC 3.5.3.26). Catalysed by (S)-ureidoglycine aminohydrolase: GCM125_27480.
- Urea => HCO3- + Ammonia. Urea + 2 H2O <=> HCO3- + 2 Ammonia (R13420, EC 3.5.1.5). Catalysed by urease subunit alpha: GCM125_16650; urease subunit beta: ureB (GCM125_16630); urease subunit gamma: ureA (GCM125_16620).
- ADP => P1,P4-Bis(5'-adenosyl)tetraphosphate. ADP + ATP <=> Orthophosphate + P1,P4-Bis(5'-adenosyl)tetraphosphate (R00126, EC 2.7.7.53). Catalysed by ATP adenylyltransferase: GCM125_27610.
- ATP => 3',5'-Cyclic AMP. ATP <=> 3',5'-Cyclic AMP + Diphosphate (R00089, EC 4.6.1.1). Catalysed by adenylate cyclase: GCM125_01870.
- ATP => dATP. ATP + Formate <=> dATP + CO2 + H2O (R11634, EC 1.1.98.6). Catalysed by ribonucleoside-triphosphate reductase (formate): GCM125_10430.
- GMP => IMP. IMP + Ammonia + NADP+ <=> GMP + NADPH + H+ (R01134, EC 1.7.1.7). Catalysed by GMP reductase: GCM125_26850.
- Guanine => GMP. GMP + Diphosphate <=> Guanine + 5-Phospho-alpha-D-ribose 1-diphosphate (R01229, EC 2.4.2.8). Catalysed by hypoxanthine phosphoribosyltransferase: GCM125_18980.
- dGTP => dGMP. dGTP + H2O <=> dGMP + Diphosphate (R01855, EC 3.6.1.-). Catalysed by XTP/dITP diphosphohydrolase: GCM125_01490.
- dGMP <=> Deoxyguanosine. dGMP + H2O <=> Deoxyguanosine + Orthophosphate (R01968, EC 3.1.3.5). Catalysed by 5'-nucleotidase: GCM125_08930; 5'/3'-nucleotidase: surE; 5'-nucleotidase / UDP-sugar diphosphatase: GCM125_11520.
- dGMP <=> dGDP. ATP + dGMP <=> ADP + dGDP (R02090, EC 2.7.4.8). Catalysed by guanylate kinase: gmk.
- N6-Succino-2-amino-2'-deoxyadenylate => dZMP. N6-Succino-2-amino-2'-deoxyadenylate <=> dZMP + Fumarate (R12851, EC 4.3.2.2). Catalysed by adenylosuccinate lyase: GCM125_09680.
- dZMP => dZDP. dZMP + ATP <=> dZDP + ADP (R12852, EC 2.7.4.8). Catalysed by guanylate kinase: gmk.
- dZDP => dZTP. dZDP + ATP <=> dZTP + ADP (R12853, EC 2.7.4.6). Catalysed by nucleoside-diphosphate kinase: ndk.
- Deoxyguanosine <=> Guanine. Deoxyguanosine + Orthophosphate <=> Guanine + 2-Deoxy-D-ribose 1-phosphate (R01969, EC 2.4.2.1). Catalysed by purine-nucleoside phosphorylase: GCM125_02040.
- GTP => Guanosine 3'-diphosphate 5'-triphosphate. ATP + GTP <=> AMP + Guanosine 3'-diphosphate 5'-triphosphate (R00429, EC 2.7.6.5). Catalysed by GTP diphosphokinase / guanosine-3',5'-bis(diphosphate) 3'-diphosphatase: relA (GCM125_27830); GTP pyrophosphokinase: GCM125_24700.
- Guanosine 3'-diphosphate 5'-triphosphate <=> Guanosine 3',5'-bis(diphosphate). Guanosine 3'-diphosphate 5'-triphosphate + H2O <=> Guanosine 3',5'-bis(diphosphate) + Orthophosphate (R03409, EC 3.6.1.11, 3.6.1.40). Catalysed by exopolyphosphatase / guanosine-5'-triphosphate,3'-diphosphate pyrophosphatase: GCM125_09740, GCM125_20570.
- Guanosine 3',5'-bis(diphosphate) <=> GDP. Guanosine 3',5'-bis(diphosphate) + H2O <=> GDP + Diphosphate (R00336, EC 3.1.7.2). Catalysed by GTP diphosphokinase / guanosine-3',5'-bis(diphosphate) 3'-diphosphatase: relA.
- GTP => 3',5'-Cyclic GMP. GTP <=> 3',5'-Cyclic GMP + Diphosphate (R00434, EC 4.6.1.1). Catalysed by adenylate cyclase: GCM125_01870.
- GTP => dGTP. GTP + Formate <=> dGTP + CO2 + H2O (R11633, EC 1.1.98.6). Catalysed by ribonucleoside-triphosphate reductase (formate): GCM125_10430.
- IDP <=> ITP. ATP + IDP <=> ADP + ITP (R00722, EC 2.7.4.6). Catalysed by nucleoside-diphosphate kinase: ndk.
- ITP => IMP. ITP + H2O <=> IMP + Diphosphate (R00720, EC 3.6.1.66). Catalysed by XTP/dITP diphosphohydrolase: GCM125_01490.
- alpha-D-Ribose 1-phosphate <=> D-Ribose 5-phosphate (R01057, EC 5.4.2.2). Catalysed by phosphoglucomutase: GCM125_16380.
- XTP => Xanthosine 5'-phosphate. XTP + H2O <=> Xanthosine 5'-phosphate + Diphosphate (R02720, EC 3.6.1.66). Catalysed by XTP/dITP diphosphohydrolase: GCM125_01490.
- dIDP <=> dITP. ATP + dIDP <=> ADP + dITP (R03530, EC 2.7.4.6). Catalysed by nucleoside-diphosphate kinase: ndk.
- dITP => 2'-Deoxyinosine 5'-phosphate. dITP + H2O <=> 2'-Deoxyinosine 5'-phosphate + Diphosphate (R03531, EC 3.6.1.66). Catalysed by XTP/dITP diphosphohydrolase: GCM125_01490.
- 3'-AMP => Adenosine. 3'-AMP + H2O <=> Adenosine + Orthophosphate (R01562, EC 3.1.3.6). Catalysed by 5'/3'-nucleotidase: surE.
- Guanosine 3'-phosphate => Guanosine. Guanosine 3'-phosphate + H2O <=> Guanosine + Orthophosphate (R02148, EC 3.1.3.6). Catalysed by 5'/3'-nucleotidase: surE.
- Sulfate => Adenylyl sulfate. ATP + Sulfate <=> Diphosphate + Adenylyl sulfate (R00529, EC 2.7.7.4). Catalysed by sulfate adenylyltransferase subunit 1: GCM125_03890; sulfate adenylyltransferase subunit 2: GCM125_03880.
- Adenylyl sulfate => P1,P4-Bis(5'-adenosyl)tetraphosphate. Adenylyl sulfate + ATP <=> Sulfate + P1,P4-Bis(5'-adenosyl)tetraphosphate (R01618, EC 2.7.7.53). Catalysed by ATP adenylyltransferase: GCM125_27610.

Modules complete in this genome
- De novo purine biosynthesis, PRPP + glutamine => IMP (M00048)
- Adenine ribonucleotide biosynthesis, IMP => ADP,ATP (M00049)
- Guanine ribonucleotide biosynthesis, IMP => GDP,GTP (M00050)
- Deoxyribonucleotide biosynthesis, ADP/GDP/CDP/UDP => dATP/dGTP/dCTP/dUTP (M00053)
- PRPP biosynthesis, ribose-5P => PRPP (M00005)
